UDP-N-acetyl-alpha-D-glucosamine biosynthesis in Fusarium pseudocircinatum

Class: Nucleotide-sugar biosynthesis. Proteins placed by automatic annotation (unreviewed entries).

Sub-pathway: N-acetyl-alpha-D-glucosamine 1-phosphate from alpha-D-glucosamine 6-phosphate (route I)
Step 1 of 2: glucosamine-phosphate N-acetyltransferase (EC 2.3.1.4). Genes: FPCIR_5030 (A0A8H5PCP5), FPCIR_2319 (A0A8H5UXS0)
  D-glucosamine 6-phosphate + acetyl-CoA = N-acetyl-D-glucosamine 6-phosphate + CoA + H(+) [RHEA:10292]
Step 2 of 2: phosphoacetylglucosamine mutase (EC 5.4.2.3). Genes: FPCIR_11958 (A0A8H5NUS1)
  N-acetyl-alpha-D-glucosamine 1-phosphate = N-acetyl-D-glucosamine 6-phosphate [RHEA:23804]

Not placed at a step:
Other members. Genes: FPCIR_159 (A0A8H5Q0T2)
